A KEGG organism pathway
Organism: Tachysurus fulvidraco (yellow catfish) (Eukaryotes > Animals > Fishes > Siluriformes)
Derived from the reference map by orthology, which does not show that the pathway is active here.

## Interactions and regulation (reference wiring, genes placed by orthology)
Key: -> activation, -| inhibition, => induced expression, =| repressed expression, --- binding, -+- dissociation, ..> indirect effect, -/- lost interaction, ... state change.
col1a1a group (col1a1a, col1a1b, col1a2, col2a1a, col4a3, col4a4, col4a2, col4a1, col4a5, col4a6, col6a3, col6a2, col6a1, col9a2, col9a3, col9a1a, col9a1b, col9a1c, 113644367 [COL6A], 113644368 [COL6A], 113656552 [COL6A]) -> the complex of itgb1a/113637306 [ITGB1] + itga1
lamc1 group (lamc1, lamb1b, lamb1a, lama2, lama1, lama5, lama4, lamb2l, lamb2, lamb3, lamb4, lamc2, lamc3, si:ch211-241e1.3) -> the complex of itgb1a/113637306 [ITGB1] + itga1
col1a1a group -> the complex of itga2.2 + itgb1a/113637306 [ITGB1]
lamc1 group -> the complex of itga2.2 + itgb1a/113637306 [ITGB1]
fn1a -> the complex of itga8 + itgb1a/113637306 [ITGB1]
vtna/vtnb -> the complex of itga8 + itgb1a/113637306 [ITGB1]
tnr/tnn/tncb -> the complex of itga8 + itgb1a/113637306 [ITGB1]
the complex of npnta/113653028 [NPNT] + frem2b group (frem2b, frem1a, frem1b, frem2a) + fras1 -> the complex of itga8 + itgb1a/113637306 [ITGB1]
vtna/vtnb -> the complex of itgav + itgb3a/itgb3b
fn1a -> the complex of itgav + itgb3a/itgb3b
vwf -> the complex of itgav + itgb3a/itgb3b
col1a1a group -> cd44b
cd44b is linked to Hyaluronic acid via Hyaluronic acid
fn1a -> cd44b
lamc1 group -> cd44b
col1a1a group -> sdc4/113659602 [SDC1]
fn1a -> sdc4/113659602 [SDC1]
chad -> the complex of itga2.2 + itgb1a/113637306 [ITGB1]
lamc1 group -> the complex of itga3b/itga3a + itgb1a/113637306 [ITGB1]
reln -> the complex of itga3b/itga3a + itgb1a/113637306 [ITGB1]
thbs1b group (thbs1b, thbs4b, thbs4a, thbs2b, thbs3a, thbs2a, thbs3b, 113660295 [THBS1], 113657846 [THBS2S]) -> the complex of itga3b/itga3a + itgb1a/113637306 [ITGB1]
col1a1a group -> the complex of itga3b/itga3a + itgb1a/113637306 [ITGB1]
tnr/tnn/tncb -> the complex of itga9 + itgb1a/113637306 [ITGB1]
col1a1a group -> the complex of itga9 + itgb1a/113637306 [ITGB1]
lamc1 group -> the complex of itga9 + itgb1a/113637306 [ITGB1]
tnr/tnn/tncb -> the complex of itgav + itgb3a/itgb3b
thbs1b group -> the complex of itgav + itgb3a/itgb3b
vtna/vtnb -> the complex of itga2b + itgb3a/itgb3b
fn1a -> the complex of itga2b + itgb3a/itgb3b
vwf -> the complex of itga2b + itgb3a/itgb3b
thbs1b group -> the complex of itga2b + itgb3a/itgb3b
thbs1b group -> sdc4/113659602 [SDC1]
tnr/tnn/tncb -> sdc4/113659602 [SDC1]
lamc1 group -> sv2ca group (sv2ca, sv2a, sv2bb, sv2ba, 113646399 [SV2])
fn1a -> the complex of itga3b/itga3a + itgb1a/113637306 [ITGB1]
fn1a -> the complex of itga4 + itgb1a/113637306 [ITGB1]
col1a1a group -> the complex of itga10 + itgb1a/113637306 [ITGB1]
col1a1a group -> the complex of itga11a/itga11b + itgb1a/113637306 [ITGB1]
fn1a -> the complex of itgav + itgb1a/113637306 [ITGB1]
vtna/vtnb -> the complex of itgav + itgb5
fn1a -> the complex of itgb6 + itgav
thbs1b group -> cd36
vwf -> the complex of gp9 + gp1bb + 113646093 [GP1BA] + 113646159 [GP5]
fn1a -> the complex of itga5 + itgb1a/113637306 [ITGB1]
lamc1 group -> the complex of itga6a/itga6b/113646032 [ITGA6] + itgb1a/113637306 [ITGB1]
vtna/vtnb -> the complex of itgav + itgb1a/113637306 [ITGB1]
tnr/tnn/tncb -> the complex of itgb6 + itgav
col1a1a group -> the complex of itgb8 + itgav
fn1a -> the complex of itgb8 + itgav
lamc1 group -> the complex of itgb8 + itgav
lamc1 group -> dag1/113658491 [DAG1]
agrn -> dag1/113658491 [DAG1]
hspg2 -> dag1/113658491 [DAG1]
lamc1 group -> the complex of itga7 + itgb1a/113637306 [ITGB1]
fn1a -> the complex of itga4 + itgb7
vtna/vtnb -> the complex of itgb8 + itgav
lamc1 group -> the complex of itgb4 + itga6a/itga6b/113646032 [ITGA6]
hmmr is linked to Hyaluronic acid via Hyaluronic acid

## Genes
vwf (113649656): von Willebrand factor [K03900]
thbs4b (113634658): thrombospondin-4-B [K04659]
thbs4a (113637649): thrombospondin-4a [K04659]
thbs2b (113639013): thrombospondin-2 [K04659]
thbs3a (113644797): thrombospondin-3a [K04659]
113657846: cartilage oligomeric matrix protein [K04659]
thbs2a (113660770): thrombospondin-2 isoform X1 [K04659]
thbs3b (113662764): thrombospondin-3b [K04659]
lamc1 (113649271): laminin, gamma 1 [K05635]
lamb1b (113647240): laminin, beta 1 [K05636]
lamb1a (113660029): laminin, beta 1 [K05636]
lama2 (113643286): laminin, alpha 1/2 [K05637]
lama1 (113644816): laminin, alpha 1/2 [K05637]
fn1a (113654352): fibronectin 1a [K05717]
113637306: integrin beta-1 [K05719]
itgb1a (113644562): integrin beta-1a isoform X1 [K05719]
col1a1a (113638083): collagen, type I, alpha 1a [K06236]
col1a1b (113653604): collagen, type I, alpha 1b isoform X2 [K06236]
col1a2 (113661410): collagen alpha-2(I) chain isoform X1 [K06236]
col4a3 (113637864): collagen alpha-5(IV) chain [K06237]
col4a4 (113642551): collagen alpha-4(IV) chain [K06237]
col4a2 (113654525): collagen alpha-2(IV) chain isoform X1 [K06237]
col4a1 (113654527): collagen alpha-1(IV) chain [K06237]
col4a5 (113654714): collagen alpha-5(IV) chain isoform X1 [K06237]
col4a6 (113654755): collagen alpha-6(IV) chain isoform X1 [K06237]
113644367: collagen alpha-6(VI) chain-like [K06238]
113644368: collagen alpha-6(VI) chain-like [K06238]
col6a3 (113647316): uncharacterized protein col6a3 isoform X1 [K06238]
113656552: collagen alpha-4(VI) chain isoform X1 [K06238]
col6a2 (113658938): collagen alpha-2(VI) chain isoform X1 [K06238]
col6a1 (113658941): collagen alpha-1(VI) chain [K06238]
lama5 (113641819): laminin, alpha 3/5 [K06240]
si:ch211-241e1.3 (113658425): laminin, alpha 3/5 [K06240]
lama4 (113661161): laminin, alpha 4 [K06241]
lamb2l (113658261): laminin, beta 2 [K06243]
lamb2 (113658336): laminin, beta 2 [K06243]
lamb3 (113648651): laminin, beta 3 [K06244]
lamb4 (113659882): laminin, beta 4 [K06245]
lamc2 (113649256): laminin, gamma 2 [K06246]
lamc3 (113663443): laminin, gamma 3 [K06247]
chad (113638944): chondroadherin [K06248]
reln (113660894): reelin [K06249; EC 3.4.21.-]
vtna (113643106): vitronectin a [K06251]
vtnb (113662408): vitronectin b isoform X1 [K06251]
tnr (113634272): tenascin-R isoform X1 [K06252]
tnn (113634447): tenascin-N isoform X1 [K06252]
tncb (113653328): tenascin isoform X1 [K06252]
agrn (113658124): agrin isoform X8 [K06254]
hspg2 (113641658): basement membrane-specific heparan sulfate proteoglycan core protein isoform X1 [K06255]
cd44b (113660027): CD44 antigen isoform X1 [K06256]
113659602: syndecan-1 [K06257]
sv2ca (113637572): synaptic vesicle glycoprotein 2Ca [K06258]
113646399: synaptic vesicle glycoprotein 2C [K06258]
sv2a (113649823): synaptic vesicle glycoprotein 2A [K06258]
sv2bb (113651918): synaptic vesicle glycoprotein 2B [K06258]
sv2ba (113652216): synaptic vesicle glycoprotein 2Ba [K06258]
cd36 (113651866): platelet glycoprotein 4 [K06259]
113646159: platelet glycoprotein V [K06260]
113646093: platelet glycoprotein Ib alpha chain isoform X1 [K06261]
gp1bb (113656037): platelet glycoprotein Ib beta chain [K06262]
gp9 (113650918): glycoprotein IX (platelet) [K06263]
dag1 (113656480): dystroglycan 1 [K06265]
113658491: dystroglycan 1 [K06265]
hmmr (113635839): hyaluronan mediated motility receptor isoform X1 [K06267]
itga2b (113638138): integrin alpha-IIb isoform X1 [K06476]
itga1 (113661329): integrin alpha-1 [K06480]
itga2.2 (113640787): integrin alpha-2 isoform X1 [K06481]
itga3b (113653516): integrin alpha-3b isoform X2 [K06482]
itga3a (113659221): integrin alpha-3 [K06482]
itga4 (113653117): integrin alpha-4 [K06483]
itga5 (113641741): integrin alpha-5 [K06484]
113646032: integrin alpha-6-like [K06485]
itga6a (113654602): integrin alpha-6 isoform X1 [K06485]
itga6b (113663878): integrin alpha-6b isoform X1 [K06485]
itgav (113643410): integrin alpha-V [K06487]
itgb3a (113638123): integrin beta-3a [K06493]
itgb3b (113651621): integrin beta-3b isoform X2 [K06493]
itgb4 (113648134): integrin beta-4 isoform X1 [K06525]
itga7 (125140730): integrin alpha-7 isoform X1 [K06583]
itga8 (113659163): integrin alpha-8 [K06584]
itga9 (113655311): integrin alpha-9 isoform X2 [K06585]
itga10 (113644285): integrin alpha-10 isoform X1 [K06586]
itga11a (113636680): integrin alpha-11a [K06587]
itga11b (113639143): integrin alpha-11 [K06587]
itgb5 (113654409): integrin beta-5 isoform X1 [K06588]
itgb6 (113657908): integrin beta-6 [K06589]
itgb7 (113649510): integrin beta-7 [K06590]
itgb8 (113661656): integrin beta-8 [K06591]
npnta (113642492): nephronectin [K06824]
113653028: nephronectin [K06824]
col9a2 (113634659): collagen alpha-2(IX) chain [K08131]
col9a3 (113651797): collagen alpha-3(IX) chain [K08131]
col9a1a (113657744): collagen, type IX, alpha 1a [K08131]
col9a1b (113660641): collagen, type IX, alpha 1b isoform X1 [K08131]
col9a1c (113660819): collagen alpha-3(IX) chain isoform X1 [K08131]
sdc4 (113643077): syndecan-4 [K16338]
thbs1b (113655652): thrombospondin-1 [K16857]
113660295: thrombospondin-1 [K16857]
col2a1a (113655914): collagen, type II, alpha 1a isoform X1 [K19719]
fras1 (113637665): extracelluar matrix protein FRAS1 [K23379]
frem2b (113649449): FRAS1-related extracelluar matrix protein 1/2 [K23380]
frem1a (113657383): FRAS1-related extracelluar matrix protein 1/2 [K23380]
frem1b (113657860): FRAS1-related extracelluar matrix protein 1/2 [K23380]
frem2a (113659247): FRAS1-related extracelluar matrix protein 1/2 [K23380]

The pathway described above: ECM-receptor interaction - Tachysurus fulvidraco (yellow catfish)
KEGG pathway tfd04512
Class: Environmental Information Processing > Signaling molecules and interaction
